# Vitamin B6 metabolism - Candidatus Endolissoclinum faulkneri L2
KEGG pathway thal00750
Organism: Candidatus Endolissoclinum faulkneri L2 (Prokaryotes > Bacteria > Alphaproteobacteria > Endolissoclinum)
Genes are placed on KEGG's reference pathway by orthology. The organism may not use every step.
Class: Metabolism > Metabolism of cofactors and vitamins

## Pyridoxal phosphate biosynthesis, erythrose-4P => pyridoxal-P (module M00124, partly present)
1) D-Erythrose 4-phosphate <=> 4-Phospho-D-erythronate. Reaction R01825. No gene is listed for this step.
2) 4-Phospho-D-erythronate <=> 2-Oxo-3-hydroxy-4-phosphobutanoate. Reaction R04210. No gene is listed for this step.
3) 2-Oxo-3-hydroxy-4-phosphobutanoate <=> O-Phospho-4-hydroxy-L-threonine. O-Phospho-4-hydroxy-L-threonine + 2-Oxoglutarate <=> 2-Oxo-3-hydroxy-4-phosphobutanoate + L-Glutamate (R05085, EC 2.6.1.52). Catalysed by phosphoserine aminotransferase: A1OE_319.
4) O-Phospho-4-hydroxy-L-threonine => 2-Amino-3-oxo-4-phosphonooxybutyrate. O-Phospho-4-hydroxy-L-threonine + NAD+ <=> 2-Amino-3-oxo-4-phosphonooxybutyrate + NADH + H+ (R05681, EC 1.1.1.262). Catalysed by 4-hydroxythreonine-4-phosphate dehydrogenase: pdxA (A1OE_908).
5) 2-Amino-3-oxo-4-phosphonooxybutyrate => 3-Amino-2-oxopropyl phosphate. 2-Amino-3-oxo-4-phosphonooxybutyrate <=> 3-Amino-2-oxopropyl phosphate + CO2 (R07406, EC 1.1.1.262). Catalysed by 4-hydroxythreonine-4-phosphate dehydrogenase: pdxA.
6) 3-Amino-2-oxopropyl phosphate => Pyridoxine phosphate. 3-Amino-2-oxopropyl phosphate + 1-Deoxy-D-xylulose 5-phosphate <=> Pyridoxine phosphate + Orthophosphate + 2 H2O (R05838, EC 2.6.99.2). Catalysed by pyridoxine 5-phosphate synthase: A1OE_38.
7) Pyridoxine phosphate => Pyridoxal phosphate. Pyridoxine phosphate + Oxygen <=> Hydrogen peroxide + Pyridoxal phosphate (R00278, EC 1.4.3.5). Catalysed by pyridoxamine 5'-phosphate oxidase: pdxH (A1OE_551).

## Further reactions
Pyridoxine <=> Pyridoxal. Pyridoxine + Oxygen <=> Pyridoxal + Hydrogen peroxide (R01711, EC 1.4.3.5). Catalysed by pyridoxamine 5'-phosphate oxidase: pdxH.
Pyridoxamine phosphate => Pyridoxal phosphate. Pyridoxamine phosphate + H2O + Oxygen <=> Pyridoxal phosphate + Ammonia + Hydrogen peroxide (R00277, EC 1.4.3.5). Catalysed by pyridoxamine 5'-phosphate oxidase: pdxH.
Pyridoxamine <=> Pyridoxal. Pyridoxamine + H2O + Oxygen <=> Pyridoxal + Ammonia + Hydrogen peroxide (R01710, EC 1.4.3.5). Catalysed by pyridoxamine 5'-phosphate oxidase: pdxH.
